Organism: Methylomonas denitrificans. Proteins placed by automatic annotation (unreviewed entries).

Sub-pathway: 2-hydroxy-3-oxobutyl phosphate from D-ribulose 5-phosphate
Step 1 of 1: 3,4-dihydroxy-2-butanone-4-phosphate synthase (EC 4.1.99.12). Genes: ribB (JT25_020110, A0A140E5U1), ribB (JT25_020790, A0A140E668)
  D-ribulose 5-phosphate = (2S)-2-hydroxy-3-oxobutyl phosphate + formate + H(+) [RHEA:18457]

Sub-pathway: 5-amino-6-(D-ribitylamino)uracil from GTP
Step 1 of 4: GTP cyclohydrolase II (EC 3.5.4.25). Genes: ribA (JT25_010970, A0A126T5I5), ribA (JT25_000460, A0A140E3J7)
  GTP + 4 H2O = 2,5-diamino-6-hydroxy-4-(5-phosphoribosylamino)-pyrimidine + formate + 2 phosphate + 3 H(+) [RHEA:23704]
Step 2 of 4: diaminohydroxyphosphoribosylaminopyrimidine deaminase (EC 3.5.4.26); 5-amino-6-(5-phosphoribosylamino)uracil reductase (EC 1.1.1.193). Genes: JT25_020775 (A0A140E665)
  2,5-diamino-6-hydroxy-4-(5-phosphoribosylamino)-pyrimidine + H2O + H(+) = 5-amino-6-(5-phospho-D-ribosylamino)uracil + NH4(+) [RHEA:21868]
  5-amino-6-(5-phospho-D-ribitylamino)uracil + NADP(+) = 5-amino-6-(5-phospho-D-ribosylamino)uracil + NADPH + H(+) [RHEA:17845]

Sub-pathway: riboflavin from 2-hydroxy-3-oxobutyl phosphate and 5-amino-6-(D-ribitylamino)uracil
Step 1 of 2: 6,7-dimethyl-8-ribityllumazine synthase (EC 2.5.1.78). Genes: ribH (JT25_020795, A0A140E669)
  (2S)-2-hydroxy-3-oxobutyl phosphate + 5-amino-6-(D-ribitylamino)uracil = 6,7-dimethyl-8-(1-D-ribityl)lumazine + phosphate + 2 H2O + H(+) [RHEA:26152]

Not placed at a step:
Other members. Genes: JT25_000465 (A0A140E3J8)

Pathway: riboflavin biosynthesis (cofactor biosynthesis) in Methylomonas denitrificans.
